Tyrosine, Tryptophan, and Phenylalanine Metabolism in Acidovorax soli DSM 25157
Subsystem of EMBL GEMs Acidovorax soli DSM 25157, a genome-scale metabolic model of Acidovorax soli DSM 25157. It holds 20 reactions and 23 genes.
The model file names no subsystems; reactions are grouped by the subsystem or pathway that their identifiers have in BiGG, VMH, KEGG or MetaCyc, so a group may be only a fragment of its pathway.

- D-Erythrose 4-phosphate + H2O + Phosphoenolpyruvate → 2-Dehydro-3-deoxy-D-arabino-heptonate 7-phosphate + Phosphate in the cytosol. 3-deoxy-D-arabino-heptulosonate 7-phosphate synthetase (EC 2.5.1.54), encoded by BLW02_RS03090 [WP_092696955_1].
- 2-Dehydro-3-deoxy-D-arabino-heptonate 7-phosphate → 3-Dehydroquinate + Phosphate in the cytosol. 3-dehydroquinate synthase (EC 4.2.3.4), encoded by WP_092699975.1.
- 3-Dehydroquinate → 3-Dehydroshikimate + H2O in the cytosol. 3-dehydroquinate dehydratase, irreversible (EC 4.2.1.10), encoded by aroQ [WP_092697693_1].
- 3-Dehydroshikimate + H+ + NADPH ⇌ NADP+ + Shikimate in the cytosol. Shikimate dehydrogenase (EC 1.1.1.282), encoded by aroE [WP_092696966_1].
- ATP + Shikimate → ADP + H+ + Shikimate 5-phosphate in the cytosol. Shikimate kinase (EC 2.7.1.71), encoded by BLW02_RS05650 [WP_092697390_1].
- Phosphoenolpyruvate + Shikimate 5-phosphate ⇌ 5-O-(1-Carboxyvinyl)-3-phosphoshikimate + Phosphate in the cytosol. 3-phosphoshikimate 1-carboxyvinyltransferase (EC 2.5.1.19), encoded by BLW02_RS08535 [WP_092697915_1] or BLW02_RS08540 [WP_092697916_1].
- 5-O-(1-Carboxyvinyl)-3-phosphoshikimate → Chorismate + Phosphate in the cytosol. Chorismate synthase (EC 4.2.3.5), encoded by aroC [WP_092700021_1].
- Chorismate + L-Glutamine → Anthranilate + L-Glutamate + H+ + Pyruvate in the cytosol. Anthranilate synthase (EC 4.1.3.27), encoded by BLW02_RS19360 [WP_092701747_1] or (trpE [WP_026435350_1] and BLW02_RS09315 [WP_092698030_1]).
- Anthranilate + 5-Phospho-alpha-D-ribose 1-diphosphate → Diphosphate + N-(5-Phospho-D-ribosyl)anthranilate in the cytosol. Anthranilate phosphoribosyltransferase (EC 2.4.2.18), encoded by trpD [WP_092698029_1] or ybiB [WP_092698814_1].
- N-(5-Phospho-D-ribosyl)anthranilate → 1-(2-Carboxyphenylamino)-1-deoxy-D-ribulose 5-phosphate in the cytosol. Phosphoribosylanthranilate isomerase (irreversible) (EC 5.3.1.24), encoded by BLW02_RS04060 [WP_051248881_1].
- 1-(2-Carboxyphenylamino)-1-deoxy-D-ribulose 5-phosphate + H+ → C'-(3-Indolyl)-glycerol 3-phosphate + CO2 + H2O in the cytosol. Indole-3-glycerol-phosphate synthase (EC 4.1.1.48), encoded by trpC [WP_092698028_1].
- C'-(3-Indolyl)-glycerol 3-phosphate + L-Serine → Glyceraldehyde 3-phosphate + H2O + L-Tryptophan in the cytosol. Tryptophan synthase (indoleglycerol phosphate) (EC 4.2.1.20), encoded by trpA [WP_026436425_1] and trpB [WP_026436426_1].
- C'-(3-Indolyl)-glycerol 3-phosphate → Glyceraldehyde 3-phosphate + Indole in the cytosol. Tryptophan synthase (indoleglycerol phosphate) (EC 4.2.1.20), encoded by trpA [WP_026436425_1].
- Indole + L-Serine → H2O + L-Tryptophan in the cytosol. Tryptophan synthase (indole) (EC 4.2.1.20), encoded by trpB [WP_026436426_1].
- 2-Oxoglutarate + L-Phenylalanine ⇌ L-Glutamate + Phenylpyruvate in the cytosol. Phenylalanine transaminase (EC 2.6.1.9), encoded by BLW02_RS03790 [WP_092697102_1] or BLW02_RS04280 [WP_092697169_1] or BLW02_RS11050 [WP_092698523_1] or BLW02_RS11930 [WP_092698865_1] or BLW02_RS13125 [WP_092699267_1].
- 2-Oxoglutarate + L-Tyrosine ⇌ 3-(4-Hydroxyphenyl)pyruvate + L-Glutamate in the cytosol. Tyrosine transaminase (EC 2.6.1.1, 2.6.1.5, 2.6.1.57), encoded by BLW02_RS03790 [WP_092697102_1] or BLW02_RS04280 [WP_092697169_1] or BLW02_RS11050 [WP_092698523_1] or BLW02_RS11930 [WP_092698865_1].
- CoA + Phenylpyruvate + Ferredoxin (oxidized form 4:2) ⇌ CO2 + H+ + Phenylacetyl-CoA + Ferredoxin (reduced form 4:2) in the cytosol. Indolepyruvate ferredoxin oxidoreductase (phenylpyvurate), no gene assigned.
- Chorismate → Prephenate in the cytosol. Chorismate mutase (EC 5.4.99.5), encoded by pheA [WP_092697914_1].
- NAD+ + Prephenate → 3-(4-Hydroxyphenyl)pyruvate + CO2 + NADH in the cytosol. Prephenate dehydrogenase (EC 1.3.1.12), encoded by BLW02_RS08535 [WP_092697915_1].
- H+ + Prephenate → CO2 + H2O + Phenylpyruvate in the cytosol. Prephenate dehydratase (EC 4.2.1.91), encoded by pheA [WP_092697914_1].